# Adrb2
Organism: Mus musculus (translated from human by orthology)
Modification: phosphorylation
Evidence: text mining, prediction, high-throughput screens or automatic expansion of pathway diagrams; not curated as such by hand; the effect may be indirect
Protein name: Beta-2 adrenergic receptor

Proteins and sites reported downstream:
1. Plcg1: Ser1248 [REACH; PMID 12123716]